One subsystem of AGORA2 Hafnia alvei ERR2221402, a genome-scale metabolic model of Hafnia alvei ERR2221402, version 2.01: 12 reactions and 7 genes.
Reactions are grouped by the subsystem they have in other AGORA2 strains.

reaction | equation | compartment | EC | gene rule | PMID
Cytosine Deaminase | cytosine + H2O + H+ => Ammonium + uracil | cytoplasm | 3.5.4.1 | ERR2221402.contigs.RAST.CDS.2098 | -
Pyrimidine-Nucleoside Phosphorylase (Uracil) | phosphate + Uridine <=> alpha-D-Ribose 1-phosphate + uracil | cytoplasm | 2.4.2.2, 2.4.2.3 | ERR2221402.contigs.RAST.CDS.465 | -
DUTP Diphosphatase | dUTP + H2O => dUMP + H+ + Diphosphate | cytoplasm | 3.6.1.-, 3.6.1.23, 3.6.1.9 | ERR2221402.contigs.RAST.CDS.630 | -
5-Nucleotidase (dUMP) | dUMP + H2O => Deoxyuridine + phosphate | cytoplasm | 3.1.3.5, 3.1.3.89 | ERR2221402.contigs.RAST.CDS.3274 or ERR2221402.contigs.RAST.CDS.1227 | -
5-Methylcytosine aminohydrolase | 5-Methylcytosine + H2O + H+ => Ammonium + Thymine | cytoplasm | 3.5.4.1 | ERR2221402.contigs.RAST.CDS.2098 | -
Thymidine Phosphorylase | phosphate + Thymidine <=> 2-Deoxy-D-ribose 1-phosphate + Thymine | cytoplasm | 2.4.2.2, 2.4.2.4 | ERR2221402.contigs.RAST.CDS.3988 | -
5-Nucleotidase (UMP) | H2O + UMP => phosphate + Uridine | cytoplasm | 3.1.3.5 | ERR2221402.contigs.RAST.CDS.3274 | -
5-Nucleotidase (dCMP) | dCMP + H2O => Deoxycytidine + phosphate | cytoplasm | 3.1.3.5, 3.1.3.89 | ERR2221402.contigs.RAST.CDS.3274 | -
Deoxycytidine Deaminase | Deoxycytidine + H2O + H+ => Deoxyuridine + Ammonium | cytoplasm | 3.5.4.5 | ERR2221402.contigs.RAST.CDS.1780 | -
5-Nucleotidase (CMP) | CMP + H2O => Cytidine + phosphate | cytoplasm | 3.1.3.5, 3.1.3.91 | ERR2221402.contigs.RAST.CDS.3274 | -
Cytidine Deaminase | Cytidine + H2O + H+ => Ammonium + Uridine | cytoplasm | 3.5.4.5 | ERR2221402.contigs.RAST.CDS.1780 | -
5-Nucleotidase (dTMP) | dTMP + H2O => phosphate + Thymidine | cytoplasm | 3.1.3.35, 3.1.3.5, 3.1.3.89 | ERR2221402.contigs.RAST.CDS.3274 | -

Genes: ERR2221402.contigs.RAST.CDS.2098, ERR2221402.contigs.RAST.CDS.1780, ERR2221402.contigs.RAST.CDS.630, ERR2221402.contigs.RAST.CDS.3274, ERR2221402.contigs.RAST.CDS.1227, ERR2221402.contigs.RAST.CDS.465, ERR2221402.contigs.RAST.CDS.3988

Subsystem: Pyrimidine catabolism